Organism: Sebaldella termitidis ATCC 33386. Proteins placed by automatic annotation (unreviewed entries).

Member: ethanolamine ammonia-lyase (EC 4.3.1.7). Genes: eutB (Sterm_1054, D1AFN7), eutC (Sterm_1055, D1AFN8)
  ethanolamine = acetaldehyde + NH4(+) [RHEA:15313]

Pathway: ethanolamine degradation (amine and polyamine degradation) in Sebaldella termitidis ATCC 33386.
